Proline biosynthesis in Tropicibacter oceani YMD87

Genome GCF_029958925.1 (Alphaproteobacteria); 4 of 4 orthologous groups present.

- ProB, Glutamate 5-kinase (COG0263; EC 2.7.2.11): QF118_RS13615 (WP_282299594.1, 368 aa)
  L-glutamate + ATP = L-glutamyl 5-phosphate + ADP
- ProA, Gamma-glutamyl phosphate reductase (COG0014; EC 1.2.1.41): QF118_RS13610 (WP_282299593.1, 421 aa)
  L-glutamate 5-semialdehyde + phosphate + NADP(+) = L-glutamyl 5-phosphate + NADPH + H(+)
- ProC, Pyrroline-5-carboxylate reductase (COG0345; EC 1.5.1.2): QF118_RS06355 (WP_282301795.1, 271 aa)
  (1) L-proline + NAD(+) = (S)-1-pyrroline-5-carboxylate + NADH + 2 H(+). (2) L-proline + NADP(+) = (S)-1-pyrroline-5-carboxylate + NADPH + 2 H(+)
- OCDMu, Ornithine cyclodeaminase (COG2423; EC 4.3.1.12): QF118_RS01140 (WP_282300801.1, 309 aa), QF118_RS13850 (WP_282299636.1, 351 aa), QF118_RS17050 (WP_282300239.1, 327 aa)
  L-ornithine = L-proline + NH4(+)
